ADP-L-glycero-beta-D-manno-heptose biosynthesis in Nibricoccus aquaticus

Class: Nucleotide-sugar biosynthesis. Proteins placed by automatic annotation (unreviewed entries).

Sub-pathway: ADP-L-glycero-beta-D-manno-heptose from D-glycero-beta-D-manno-heptose 7-phosphate
Step 4 of 4: ADP-glyceromanno-heptose 6-epimerase (EC 5.1.3.20). Genes: rfaD (CMV30_16170, A0A290Q9J7)
  ADP-D-glycero-beta-D-manno-heptose = ADP-L-glycero-beta-D-manno-heptose [RHEA:17577]
